mRNA surveillance pathway - Rhipicephalus sanguineus (brown dog tick)
KEGG pathway rsan03015
Organism: Rhipicephalus sanguineus (brown dog tick) (Eukaryotes > Animals > other Arthropods > Chelicerates)
Genes are placed on KEGG's reference pathway by orthology. The organism may not use every step.
Class: Genetic Information Processing > Translation

Interactions and regulation (reference wiring, genes placed by orthology)
- Cbp80 binds Cbp20 and Upf1.
- Cpsf5 binds 119383521 [CPSF6_7].
- cbc binds Pcf11.
- The complex of Fip1 + Cpsf73 + CPSF2 + CPSF1 + 119378820 [CPSF4]/119385240 [CPSF4] binds the complex of Wdr33 + Wdr82 + 119374148 [PPP1C]/119391082 [PPP1C]/119406361 [PPP1C] + Ssu72.
- 119375003 [NXF] binds 119387751 [NXT1_2]/119402339 [NXT1_2].
- Sym binds the complex of CstF50 + CstF64 + su(f)/119402243 [CSTF3].
- Hrb27C/Rbp6 binds pAbp.
- eRF1 binds the complex of Upf1 + Upf2 + 119387808 [UPF3]/119387812 [UPF3].
- The complex of Upf1 + Upf2 + 119387808 [UPF3]/119387812 [UPF3] binds eRF3.
- eRF3 binds pAbp.
- 119393792 [SMG7] binds Smg5 and Upf1.
- Smg5 binds Upf1.
- mts group (mts, tws, Pp2A-29B, 119381609 [PPP2R3], 119381611 [PPP2R3], 119386893 [PPP2R3], 119387305 [PPP2R3], 119401338 [PPP2R5], 119401560 [PPP2R5]) binds Smg5 and Smg6.
- Smg6 binds Upf1.
- HBS1 binds pelo.

Genes
- Cbp80 (119388382): LOW QUALITY PROTEIN: nuclear cap-binding protein subunit 1-like [K12882]
- Cbp20 (119404975): nuclear cap-binding protein subunit 2 [K12883]
- 119387808: regulator of nonsense transcripts 3A isoform X1 [K14328]
- 119387812: regulator of nonsense transcripts 3A isoform X1 [K14328]
- tsu (119388096): RNA-binding protein 8A [K12876]
- mago (119405088): protein mago nashi homolog [K12877]
- 119378978: protein CASC3 isoform X1 [K14323]
- 119374357: eukaryotic initiation factor 4A-III [K13025; EC 5.6.2.7]
- Bin1 (119396043): histone deacetylase complex subunit SAP18 [K14324]
- Pnn (119374692): pinin [K13114]
- 119400463: THO complex subunit 4 [K12881]
- Dbp80 (119389479): DEAD-box helicase Dbp80 [K18655; EC 5.6.2.7]
- 119390443: mRNA export factor GLE1-like [K18723]
- 119390444: mRNA export factor GLE1 [K18723]
- 119375003: nuclear RNA export factor 1-like [K14284]
- 119387751: NTF2-related export protein 1 [K14285]
- 119402339: NTF2-related export protein 1 [K14285]
- 119382847: ATP-dependent RNA helicase DDX39A [K12812; EC 5.6.2.7]
- 119394096: spliceosome RNA helicase DDX39B [K12812; EC 5.6.2.7]
- Pym (119387234): partner of Y14 and mago [K14294]
- 119396924: serine/arginine repetitive matrix protein 1 [K13171]
- mRNA-cap (119383714): mRNA-capping enzyme [K13917; EC 2.7.7.50, 3.6.1.74]
- 119390579: TAR DNA-binding protein 43 isoform X1 [K23600]
- Pabp2 (119374316): polyadenylate-binding protein 2-like [K14396]
- Cpsf5 (119407176): cleavage and polyadenylation specificity factor subunit 5 [K14397]
- 119383521: cleavage and polyadenylation specificity factor subunit 6 isoform X1 [K14398]
- hrg (119374509): poly(A) polymerase beta isoform X1 [K14376; EC 2.7.7.19]
- cbc (119388036): protein CLP1 homolog [K14399; EC 2.7.1.78]
- Pcf11 (119382594): pre-mRNA cleavage complex 2 protein Pcf11 isoform X1 [K14400]
- CPSF1 (119376638): cleavage and polyadenylation specificity factor subunit 1 isoform X1 [K14401]
- CPSF2 (119401370): cleavage and polyadenylation specificity factor subunit 2 [K14402]
- Cpsf73 (119383010): cleavage and polyadenylation specificity factor subunit 3 [K14403; EC 3.1.27.-]
- 119378820: cleavage and polyadenylation specificity factor subunit 4 [K14404]
- 119385240: cleavage and polyadenylation specificity factor subunit 4 [K14404]
- Fip1 (119383589): pre-mRNA 3'-end-processing factor FIP1 isoform X1 [K14405]
- Wdr33 (119390989): LOW QUALITY PROTEIN: pre-mRNA 3' end processing protein WDR33-like [K15542]
- Wdr82 (119397084): WD repeat-containing protein 82 [K14962]
- 119374148: serine/threonine-protein phosphatase PP1-beta catalytic subunit [K06269; EC 3.1.3.16]
- 119391082: serine/threonine-protein phosphatase alpha-2 isoform [K06269; EC 3.1.3.16]
- 119406361: serine/threonine-protein phosphatase PP1-gamma catalytic subunit B-like [K06269; EC 3.1.3.16]
- Ssu72 (119390988): RNA polymerase II subunit A C-terminal domain phosphatase SSU72 [K15544; EC 3.1.3.16]
- CstF50 (119389602): LOW QUALITY PROTEIN: cleavage stimulation factor subunit 1-like [K14406]
- CstF64 (119396720): cleavage stimulation factor subunit 2 isoform X1 [K14407]
- su(f) (119375976): LOW QUALITY PROTEIN: cleavage stimulation factor subunit 3-like [K14408]
- 119402243: cleavage stimulation factor subunit 3 [K14408]
- Sym (119373666): symplekin isoform X1 [K06100]
- Hrb27C (119387380): heterogeneous nuclear ribonucleoprotein 27C isoform X2 [K14411]
- Rbp6 (119389336): RNA-binding protein Musashi homolog Rbp6 isoform X3 [K14411]
- pAbp (119374006): polyadenylate-binding protein 4-like [K13126]
- eRF1 (119379058): eukaryotic peptide chain release factor subunit 1 [K03265]
- eRF3 (119400402): eukaryotic peptide chain release factor GTP-binding subunit ERF3A [K03267]
- Upf1 (119377166): regulator of nonsense transcripts 1 [K14326; EC 5.6.2.5, 5.6.2.3]
- Upf2 (119396578): regulator of nonsense transcripts 2 isoform X3 [K14327]
- 119393792: nonsense-mediated mRNA decay factor SMG7 isoform X1 [K14409]
- Smg5 (119389454): nonsense-mediated mRNA decay factor SMG5 isoform X1 [K11125]
- Smg6 (119390002): telomerase-binding protein EST1A isoform X1 [K11124; EC 3.1.-.-]
- mts (119393847): serine/threonine-protein phosphatase 2A catalytic subunit beta isoform isoform X1 [K04382; EC 3.1.3.16]
- Pp2A-29B (119393424): serine/threonine-protein phosphatase 2A 65 kDa regulatory subunit A alpha isoform isoform X2 [K03456]
- tws (119379066): serine/threonine-protein phosphatase 2A 55 kDa regulatory subunit B beta isoform isoform X1 [K04354]
- 119381609: serine/threonine-protein phosphatase 2A regulatory subunit B'' subunit beta [K11583]
- 119381611: serine/threonine-protein phosphatase 2A regulatory subunit B'' subunit beta [K11583]
- 119386893: mucin-17 [K11583]
- 119387305: LOW QUALITY PROTEIN: serine/threonine-protein phosphatase 2A regulatory subunit B'' subunit gamma-like [K11583]
- 119401338: serine/threonine-protein phosphatase 2A 56 kDa regulatory subunit gamma isoform isoform X1 [K11584]
- 119401560: serine/threonine-protein phosphatase 2A 56 kDa regulatory subunit epsilon isoform isoform X1 [K11584]
- HBS1 (119371730): HBS1-like protein isoform X1 [K14416]
- pelo (119389541): protein pelota [K06965]
